Organism: Marchantia polymorpha
Source: MapMan bin assignment (MapMan store resource 538)

Genes assigned to this bin (1):
- mapoly0117s0010

MapMan bin: Protein translocation > nucleus > nuclear pore complex (NPC) > outer ring > scaffold nucleoporin (SEH1)
Identifier: 23.5.1.1.7
Parent bin: Protein translocation > nucleus > nuclear pore complex (NPC) > outer ring
